A KEGG organism pathway
Organism: Poeciliopsis prolifica (blackstripe livebearer) (Eukaryotes > Animals > Fishes > other Teleostei)
The steps and any description are KEGG's general ones. This genome's genes are matched to them by orthology.

Reactions:
* Phenylpyruvate <=> L-Phenylalanine. L-Phenylalanine + 2-Oxoglutarate <=> Phenylpyruvate + L-Glutamate (R00694, EC 2.6.1.1, 2.6.1.5). Catalysed by tyrosine aminotransferase: tat (129359982); aspartate aminotransferase, cytoplasmic: got1 (129360145); aspartate aminotransferase, mitochondrial: 129364022.
* Phenylpyruvate => 2-Hydroxyphenylacetate. Phenylpyruvate + Oxygen <=> 2-Hydroxyphenylacetate + CO2 (R01372, EC 1.13.11.27). Catalysed by 4-hydroxyphenylpyruvate dioxygenase: hpda (129368443), hpdb (129373133).
* Phenylacetaldehyde <=> Phenylacetic acid. Phenylacetaldehyde + NAD+ + H2O <=> Phenylacetic acid + NADH + H+ (R02536, EC 1.2.1.5). Catalysed by aldehyde dehydrogenase (NAD(P)+): aldh3b1 (129363772), aldh3b4 (129372031).
* Phenylacetaldehyde <=> Phenylacetic acid. Phenylacetaldehyde + NADP+ + H2O <=> Phenylacetic acid + NADPH + H+ (R02537, EC 1.2.1.5). Catalysed by aldehyde dehydrogenase (NAD(P)+): aldh3b1, aldh3b4.
* Phenylpyruvate <=> 2-Hydroxy-3-phenylpropenoate (R01378, EC 5.3.2.1). Catalysed by phenylpyruvate tautomerase: mif (129362546).
* L-Phenylalanine => Phenylpyruvate. L-Phenylalanine + H2O + Oxygen <=> Phenylpyruvate + Ammonia + Hydrogen peroxide (R00689, EC 1.4.3.2). Catalysed by L-amino-acid oxidase: 129351402, il4i1 (129355706), 129376638.
* L-Phenylalanine => Phenethylamine. L-Phenylalanine <=> Phenethylamine + CO2 (R00699, EC 4.1.1.28). Catalysed by aromatic-L-amino-acid/L-tryptophan decarboxylase: ddc (129367609).
* Phenethylamine <=> Phenylacetaldehyde. Phenethylamine + Oxygen + H2O <=> Phenylacetaldehyde + Ammonia + Hydrogen peroxide (R02613, EC 1.4.3.21, 1.4.3.4). Catalysed by monoamine oxidase: si:ch211-127i16.2 (129366601), maoa (129379215); primary-amine oxidase: aoc2 (129363556).
* L-Phenylalanine => L-Tyrosine. Tetrahydrobiopterin + L-Phenylalanine + Oxygen <=> Dihydrobiopterin + L-Tyrosine + H2O (R01795, EC 1.14.16.1). Catalysed by phenylalanine-4-hydroxylase: pah (129351533).

Name of this pathway: Phenylalanine metabolism - Poeciliopsis prolifica (blackstripe livebearer)
KEGG pathway pprl00360
Class: Metabolism > Amino acid metabolism
